DTMP biosynthesis via salvage pathway in Ahrensia marina

Class: Pyrimidine metabolism. Proteins placed by automatic annotation (unreviewed entries).

Sub-pathway: dTMP from thymine
Step 1 of 2: thymidine phosphorylase (EC 2.4.2.4); pyrimidine-nucleoside phosphorylase (EC 2.4.2.2). Genes: deoA (SU32_04545, A0A0N0E8C4)
  thymidine + phosphate = 2-deoxy-alpha-D-ribose 1-phosphate + thymine [RHEA:16037]
